One subsystem of AGORA2 Neofamilia massiliensis DSM 100639, a genome-scale metabolic model of Neofamilia massiliensis DSM 100639, version 2.01: 3 reactions and 7 genes.
Reactions are grouped by the subsystem they have in other AGORA2 strains.

- ADP [cytoplasm] + 4 H+ [extracellular] + phosphate [cytoplasm] ⇌ ATP [cytoplasm] + H2O [cytoplasm] + 3 H+ [cytoplasm]. ATP synthase (four protons for one ATP) (EC 3.6.3.14), encoded by (BN2667_RS08820 and BN2667_RS08825 and BN2667_RS08815 and BN2667_RS08830) or BN2667_RS08800 or BN2667_RS08805.
- ATP + Diphosphate → ADP + triphosphate(5-) in the cytoplasm. polyphosphate kinase, encoded by BN2667_RS06535.
- ATP + phosphate ⇌ ADP + Diphosphate in the cytoplasm. polyphosphate kinase, encoded by BN2667_RS06535.

Subsystem: Respiration